A KEGG organism pathway
Organism: Aptenodytes forsteri (emperor penguin) (Eukaryotes > Animals > Birds > other Neoaves)
Projected from a reference pathway through KEGG orthologs, so not all of it need apply to this organism.
Only part of this genome's gene assignments is listed here.

## Reaction sequence 1 (genes listed for only part of it)
1. D-Glucose 1-phosphate => UDP-glucose. UTP + D-Glucose 1-phosphate <=> Diphosphate + UDP-glucose (R00289, EC 2.7.7.9). Catalysed by UTP--glucose-1-phosphate uridylyltransferase: UGP2 (103901680).
2. UDP-glucose => Amylose. UDP-glucose + Amylose <=> UDP + Amylose (R00292, EC 2.4.1.11). Catalysed by glycogen synthase: GYS2 (103898692); glycogenin: GYG2 (103900644), GYG1 (103903126).
3. From the substrate of step 1: D-Glucose 1-phosphate => ADP-glucose. Reaction R00948.
4. ADP-glucose => Amylose. Reaction R02421.
5. Amylose <=> Starch (R02110, EC 2.4.1.18). Catalysed by 1,4-alpha-glucan branching enzyme: GBE1 (103894997).

## Reaction sequence 2
1. Starch => D-Glucose 1-phosphate. Starch + Orthophosphate <=> Amylose + D-Glucose 1-phosphate (R02111, EC 2.4.1.1). Catalysed by glycogen phosphorylase: PYGB (103893489), PYGL (103907682); glycogen debranching enzyme: AGL (103908124).
2. D-Glucose 1-phosphate <=> D-Glucose 6-phosphate (R08639, EC 5.4.2.2). Catalysed by phosphoglucomutase: PGM1 (103905679).

## Further reactions
D-Glucose => D-Glucose 6-phosphate. ATP + D-Glucose <=> ADP + D-Glucose 6-phosphate (R00299, EC 2.7.1.1, 2.7.1.2). Catalysed by hexokinase: 103894409, HK3 (103904523), HKDC1 (103908207), 103908208; glucokinase: GCK (103904193).
D-Glucose 6-phosphate => D-Glucose. D-Glucose 6-phosphate + H2O <=> D-Glucose + Orthophosphate (R00303, EC 3.1.3.9). Catalysed by glucose-6-phosphatase: G6PC2 (103895324), G6PC1 (103901938).
D-Glucose 6-phosphate <=> D-Fructose 6-phosphate (R00771, EC 5.3.1.9). Catalysed by glucose-6-phosphate isomerase: GPI (103901905).
D-Glucose 1-phosphate => alpha-D-Glucose 1,6-bisphosphate. 3-Phospho-D-glyceroyl phosphate + D-Glucose 1-phosphate <=> 3-Phospho-D-glycerate + alpha-D-Glucose 1,6-bisphosphate (R01660, EC 2.7.1.106). Catalysed by glucose-1,6-bisphosphate synthase: PGM2L1 (103897038).
Cellobiose => D-Glucose. Cellobiose + H2O <=> 2 D-Glucose (R00306, EC 3.2.1.21). Catalysed by beta-glucosidase: 103903588; beta-glucosidase: 103893259.
Cellodextrin => Cellobiose + D-Glucose. Cellodextrin + (n-2) H2O <=> (n-2) D-Glucose + Cellobiose (R02887, EC 3.2.1.21). Catalysed by beta-glucosidase: 103903588; beta-glucosidase: 103893259.
Starch => D-Glucose. Starch + H2O <=> D-Glucose + Starch (R01790, EC 3.2.1.3). Catalysed by maltase-glucoamylase: 103903799.
Starch <=> Dextrin + Maltose (R02112, EC 3.2.1.1). Catalysed by alpha-amylase: 103902181.
Maltose => D-Glucose. Maltose + H2O <=> 2 D-Glucose (R00028, EC 3.2.1.20). Catalysed by maltase-glucoamylase: 103903799; lysosomal alpha-glucosidase: GAA (103896904), 103904859; neutral alpha-glucosidase C: GANC (103897518).
Dextrin => D-Glucose. Dextrin + H2O <=> D-Glucose + Dextrin (R01791, EC 3.2.1.3). Catalysed by maltase-glucoamylase: 103903799.
Maltodextrin => Maltose. Maltodextrin + H2O <=> Maltose (R11262, EC 3.2.1.1). Catalysed by alpha-amylase: 103902181.
UDP-glucose => D-Glucose 1-phosphate. UDP-glucose + H2O <=> UMP + D-Glucose 1-phosphate (R00287, EC 3.6.1.9). Catalysed by ectonucleotide pyrophosphatase/phosphodiesterase family member 1/3: ENPP1 (103900755), ENPP3 (103900814).
Sucrose => D-Glucose + D-Fructose. Sucrose + H2O <=> D-Fructose + D-Glucose (R00801, EC 3.2.1.20). Catalysed by maltase-glucoamylase: 103903799; lysosomal alpha-glucosidase: GAA, 103904859; neutral alpha-glucosidase C: GANC.
D-Fructose => D-Fructose 6-phosphate. ATP + D-Fructose <=> ADP + D-Fructose 6-phosphate (R00760, EC 2.7.1.1). Catalysed by hexokinase: 103894409, HK3, HKDC1, 103908208.
beta-D-Glucoside => D-Glucose. beta-D-Glucoside + H2O <=> D-Glucose + ROH (R03527, EC 3.2.1.21). Catalysed by beta-glucosidase: 103903588; beta-glucosidase: 103893259.

## Other genes on the map
PGM2 (103899646): phosphoglucomutase-2 [K15779; EC 5.4.2.2, 5.4.2.7]

The pathway described above: Starch and sucrose metabolism - Aptenodytes forsteri (emperor penguin)
KEGG pathway afor00500
Class: Metabolism > Carbohydrate metabolism

## Modules complete in this genome
Glycogen degradation, glycogen => glucose-6P (M00855)
Glycogen biosynthesis, glucose-1P => glycogen/starch (M00854)
